A0A0G2JT36
Organism: Rattus norvegicus (translated from human by orthology)
Identifier: A0A0G2JT36

Regulation collected from pathway and interaction resources:
- A6IUK8 regulates transcription of A0A0G2JT36 [HTRIdb; PMID 21245298]
- Esr1 regulates transcription of A0A0G2JT36 [HTRIdb; PMID 18414489]
- Binding partners, no direction known: Ifit3 [HINT, HuRI, IntAct; PMID 30833792, 25416956, 32296183]